Organism: Tigriopus californicus. Proteins placed by automatic annotation (unreviewed entries).

Sub-pathway: L-glutamate from L-proline
Step 2 of 2: L-glutamate gamma-semialdehyde dehydrogenase (EC 1.2.1.88). Genes: TCAL_11000 (A0A553PPT5)
  L-glutamate 5-semialdehyde + NAD(+) + H2O = L-glutamate + NADH + 2 H(+) [RHEA:30235]

Pathway: L-proline degradation into L-glutamate (amino-acid degradation) in Tigriopus californicus.
